Teichoic acid biosynthesis in Tepidibacter formicigenes DSM 15518

Class: Cell wall biogenesis. Proteins placed by automatic annotation (unreviewed entries).

Member: N-acetylglucosaminyldiphosphoundecaprenol N-acetyl-beta-D-mannosaminyltransferase (EC 2.4.1.187). Genes: SAMN02744037_01042 (A0A1M6MS03)
  UDP-N-acetyl-alpha-D-mannosamine + N-acetyl-alpha-D-glucosaminyl-di-trans,octa-cis-undecaprenyl diphosphate = N-acetyl-beta-D-mannosaminyl-(1->4)-N-acetyl-alpha-D-glucosaminyl di-trans,octa-cis-undecaprenyl diphosphate + UDP + H(+) [RHEA:16053]
